EMBL GEMs Palleronia marisminoris CECT 7066: Folate Metabolism
Organism: Palleronia marisminoris CECT 7066
14 reactions and 14 genes.
The model file names no subsystems; reactions are grouped by the subsystem or pathway that their identifiers have in BiGG, VMH, KEGG or MetaCyc, so a group may be only a fragment of its pathway.

1. Alkaline phosphatase  Dihydroneopterin (AKP1), EC 3.1.3.1
   2-Amino-4-hydroxy-6-(erythro-1,2,3-trihydroxypropyl)dihydropteridine triphosphate + 3 H2O => Dihydroneopterin + 2 H+ + 3 Phosphate  (cytosol)
   Genes: WP_085852764.1 or WP_085852903.1

2. Glycolaldehyde dehydrogenase (GCALDD), EC 1.2.1.21
   Glycolaldehyde + H2O + NAD+ => Glycolate + 2 H+ + NADH  (cytosol)
   Genes: WP_085854893.1 or WP_085855243.1

3. 2-amino-4-hydroxy-6-hydroxymethyldihydropteridine diphosphokinase (HPPK)
   ATP + 2 Amino 4 hydroxy 6 hydroxymethyl 7 8 dihydropteridine => AMP + H+ + 2 Amino 4 hydroxy 6 hydroxymethyl 7 8 dihydropteridine diphosphate  (cytosol)
   Genes: WP_085854213.1

4. Dihydropteroate synthase (FOLD3), EC 2.5.1.15
   4-Aminobenzoate + 2 Amino 4 hydroxy 6 hydroxymethyl 7 8 dihydropteridine diphosphate => Dihydropteroate + Diphosphate  (cytosol)
   Genes: WP_085853675.1 or WP_085854213.1

5. Methylenetetrahydrofolate dehydrogenase (NADP) (MTHFD), EC 1.5.1.5
   5,10-Methylenetetrahydrofolate + NADP+ <=> 5,10-Methenyltetrahydrofolate + NADPH  (cytosol)
   Genes: WP_085852145.1

6. Methenyltetrahydrofolate cyclohydrolase (MTHFC), EC 3.5.4.9
   H2O + 5,10-Methenyltetrahydrofolate <=> 10-Formyltetrahydrofolate + H+  (cytosol)
   Genes: WP_085852145.1

7. Formyltetrahydrofolate deformylase (FTHFD), EC 3.5.1.10
   10-Formyltetrahydrofolate + H2O => Formate + H+ + 5,6,7,8-Tetrahydrofolate  (cytosol)
   Genes: WP_085852840.1 or WP_085855273.1

8. Tetrahydrofolate aminomethyltransferase (THFAT), EC 2.1.2.10
   H2O + 5,10-Methenyltetrahydrofolate => 5-Formyltetrahydrofolate + H+  (cytosol)
   Genes: WP_085853083.1

9. Aminomethyltransferase (FOMETRi), EC 2.1.2.10
   5-Formyltetrahydrofolate + H+ => H2O + 5,10-Methenyltetrahydrofolate  (cytosol)
   Genes: WP_085852574.1

10. 5 formethyltetrahydrofolate cyclo ligase (FTHFCL), EC 6.3.3.2
   5-Formyltetrahydrofolate + ATP => ADP + 5,10-Methenyltetrahydrofolate + Phosphate  (cytosol)
   Genes: WP_085852602.1

11. 5-Formyltetrahydrofolate (GLUFT), EC 2.1.2.5
   5-Formyltetrahydrofolate + L-Glutamate + H+ => 5,6,7,8-Tetrahydrofolate + N-Formyl-L-glutamate  (cytosol)

12. Methylenetetrahydrofolate dehydrogenase  NAD (MTHFD2i), EC 1.5.1.15
   5,10-Methylenetetrahydrofolate + NAD+ => 5,10-Methenyltetrahydrofolate + NADH  (cytosol)
   Genes: WP_085854527.1

13. 5,10-methylenetetrahydrofolate reductase (NADH) (MTHFR2), EC 1.5.1.20
   2 H+ + 5,10-Methylenetetrahydrofolate + NADH => 5-Methyltetrahydrofolate + NAD+  (cytosol)
   Genes: WP_085854839.1

14. 5,10-methylenetetrahydrofolate reductase (NADH) (MTHFR2_1), EC 1.5.1.20
   H+ + 5,10-Methylenetetrahydrofolate + NADH => 5-Methyltetrahydrofolate + NAD+  (cytosol)
   Genes: WP_085854839.1

Genes: WP_085852764.1, WP_085852903.1, WP_085853675.1, WP_085854213.1, WP_085852574.1, WP_085852602.1, WP_085852840.1, WP_085855273.1, WP_085854893.1, WP_085855243.1, WP_085852145.1, WP_085854527.1, WP_085854839.1, WP_085853083.1